Organism: Profundibacter amoris. Proteins placed by automatic annotation (unreviewed entries).

Sub-pathway: UMP from uracil
Step 1 of 1: uracil phosphoribosyltransferase (EC 2.4.2.9). Genes: upp (BAR1_12750, A0A347UIN5)
  UMP + diphosphate = 5-phospho-alpha-D-ribose 1-diphosphate + uracil [RHEA:13017]

Pathway: UMP biosynthesis via salvage pathway (pyrimidine metabolism) in Profundibacter amoris.
